EMBL GEMs Acetobacter orientalis 21F 2: Transport, Outer Membrane
Organism: Acetobacter orientalis 21F 2
11 reactions and 6 genes.
The model file names no subsystems; reactions are grouped by the subsystem or pathway that their identifiers have in BiGG, VMH, KEGG or MetaCyc, so a group may be only a fragment of its pathway.

1. Benzoate transport via diffusion (extracellular to periplasm) (BZtex)
   Benzoate [extracellular space] <=> Benzoate [periplasm]
   Genes: ACZKOO_RS10975 [WP_048840102_1] or pal [WP_048840774_1]

2. Cromate transport via diffusion (extracellular to periplasm) (CRO4tex)
   Chromate [extracellular space] <=> Chromate [periplasm]
   Genes: ACZKOO_RS10975 [WP_048840102_1] or pal [WP_048840774_1]

3. Fe-enterobactin transport via ton system (extracellular) (FEENTERtonex)
   Fe-enterobactin [extracellular space] + H+ [periplasm] => H+ [cytosol] + Fe-enterobactin [periplasm]

4. Guanine transport via diffusion (extracellular to periplasm) (GUAtex)
   Guanine [extracellular space] <=> Guanine [periplasm]
   Genes: ACZKOO_RS10975 [WP_048840102_1] or pal [WP_048840774_1]

5. 4-hydroxyphenylacetate transport via diffusion (extracellular to periplasm) (HPAtex)
   4-Hydroxyphenylacetate [extracellular space] <=> 4-Hydroxyphenylacetate [periplasm]
   Genes: ACZKOO_RS13525 [WP_048841348_1]

6. KDO(2)-lipid IV A transport via vector (periplasm to extracellular) (K2L4Atex)
   KDO(2)-lipid IV(A) [periplasm] => KDO(2)-lipid IV(A) [extracellular space]

7. Toluene  outer membrane porin transport (TOLtex)
   Toluene [extracellular space] <=> Toluene [periplasm]
   Genes: ACZKOO_RS10975 [WP_048840102_1] or pal [WP_048840774_1]

8. Novobiocin transport via diffusion (extracellular to periplasm) (NOVBCNtex)
   Novobiocin [extracellular space] <=> Novobiocin [periplasm]
   Genes: none (spontaneous)

9. Novobiocin transport via TolC system (NOVBCNtpp)
   H+ [periplasm] + Novobiocin [periplasm] => H+ [cytosol] + Novobiocin [extracellular space]
   Genes: WP_048839972.1 and WP_048839973.1 and WP_048840722.1

10. Rifampin transport via diffusion (extracellular to periplasm) (RFAMPtex)
   Rifampin [extracellular space] <=> Rifampin [periplasm]
   Genes: none (spontaneous)

11. Rifampin transport via TolC system (RFAMPtpp)
   H+ [periplasm] + Rifampin [periplasm] => H+ [cytosol] + Rifampin [extracellular space]
   Genes: WP_048839972.1 and WP_048839973.1 and WP_048840722.1